EMBL GEMs Labrenzia aggregata RMAR6 6: Vitamins and Cofactor Biosynthesis
Organism: Labrenzia aggregata RMAR6 6
4 reactions and 4 genes.
The model file names no subsystems; reactions are grouped by the subsystem or pathway that their identifiers have in BiGG, VMH, KEGG or MetaCyc, so a group may be only a fragment of its pathway.

- CoA + H2O → 2 H+ + Pantetheine 4'-phosphate + Adenosine 3',5'-bisphosphate in the cytosol. Acyl Carrier Protein Synthase (EC 3.6.1.-), encoded by WP_077292102.1.
- D-4'-Phosphopantothenate + CTP + L-Cysteine → N-((R)-4-Phosphopantothenoyl)-L-cysteine + CDP + H+ + Phosphate in the cytosol. Phosphopantothenate-cysteine ligase (EC 6.3.2.5), encoded by WP_077291317.1.
- 2 S-Adenosyl-L-methionine + Coproporphyrinogen III + 2 NADPH + 2 Ferredoxin (oxidized form 4:2) → 2 CO2 + 2 5'-Deoxyadenosine + 2 H+ + 2 L-Methionine + 2 NADP+ + Protoporphyrinogen IX + 2 Ferredoxin (reduced form 4:2) in the cytosol. Oxygen Independent coproporphyrinogen-III oxidase, encoded by WP_077291345.1.
- 2-C-methyl-D-erythritol 2,4-cyclodiphosphate + H+ + Ferredoxin (reduced form 4:2) → 1-hydroxy-2-methyl-2-(E)-butenyl 4-diphosphate + H2O + Ferredoxin (oxidized form 4:2) in the cytosol. 2C-methyl-D-erythritol 2,4 cyclodiphosphate dehydratase, encoded by WP_075284112.1.

Genes: WP_077292102.1, WP_077291345.1, WP_075284112.1, WP_077291317.1